EMBL GEMs Chryseobacterium koreense CCUG 49689: Central Metabolism
Organism: Chryseobacterium koreense CCUG 49689
3 reactions and 6 genes.
The model file names no subsystems; reactions are grouped by the subsystem or pathway that their identifiers have in BiGG, VMH, KEGG or MetaCyc, so a group may be only a fragment of its pathway.

1. 3-oxoacid CoA-transferase (Succinyl-CoA: acetoacetate), EC 2.8.3.5
   Acetoacetate + Succinyl-CoA → Acetoacetyl-CoA + Succinate  (cytosol)
   Genes: WP_048498208.1 or WP_048498209.1 or (WP_048498208.1 and WP_048498209.1)

2. Fumarate reductase / succinate dehydrogenase (irreversible) (periplasmic, membrane potential dissipating)
   Menaquinone 8 [cytosol] + Succinate [cytosol] + 2 H+ [periplasm] → Fumarate [cytosol] + 2 H+ [cytosol] + Menaquinol 8 [cytosol]
   Genes: WP_048499010.1 and WP_048499011.1 and WP_048499012.1

3. Pyruvate,phosphate dikinase., EC 2.7.9.1
   ATP + Phosphate + Pyruvate → AMP + H+ + Phosphoenolpyruvate + Diphosphate  (cytosol)
   Genes: WP_048499259.1